Pathway: Transcriptional misregulation in cancer - Ochotona curzoniae (black-lipped pika)
KEGG pathway ocz05202
Organism: Ochotona curzoniae (black-lipped pika) (Eukaryotes > Animals > Mammals > Lagomorpha)
Derived from the reference map by orthology, which does not show that the pathway is active here.
Class: Human Diseases > Cancer: overview

## Interactions and regulation (reference wiring, genes placed by orthology)
  SP1 binds ZBTB17.
  SPI1 induces expression of CD14, ITGAM and 121168625 [FCGR1A]/121168752 [FCGR1A].
  RXRA/RXRB/RXRG binds PPARG.
  SIN3A binds NCOR1/121167555 [NCOR1].
  NFKBIZ binds NFKB1/RELA.

## Genes
  HPGD (121146649): (RefSeq) 15-hydroxyprostaglandin dehydrogenase [NAD(+)] isoform X1 [K00069; EC 1.1.1.141]
  FUT8 (121153031): glycoprotein 6-alpha-L-fucosyltransferase [K00717; EC 2.4.1.68]
  ELANE (121162974): (RefSeq) neutrophil elastase [K01327; EC 3.4.21.37]
  121167008: neutrophil elastase-like [K01327; EC 3.4.21.37]
  PLAT (121165579): tissue plasminogen activator [K01343; EC 3.4.21.68]
  PLAU (121153421): urokinase plasminogen activator [K01348; EC 3.4.21.73]
  121154267: matrix metalloproteinase-3 (stromelysin 1, progelatinase) [K01394; EC 3.4.24.17]
  WNT16 (121170921): wingless-type MMTV integration site family, member 16 [K01558]
  BAX (121154854): apoptosis regulator BAX [K02159]
  BCL2A1 (121148526): hematopoietic Bcl-2-related protein A1 [K02162]
  121167646: cyclin-dependent kinase 9 [K02211; EC 2.7.11.22, 2.7.11.23]
  CDK9 (121172460): cyclin-dependent kinase 9 [K02211; EC 2.7.11.22, 2.7.11.23]
  NFKB1 (121146973): nuclear factor NF-kappa-B p105 subunit [K02580]
  NGFR (121169920): (RefSeq) tumor necrosis factor receptor superfamily member 16 [K02583]
  CD40 (121157288): (RefSeq) tumor necrosis factor receptor superfamily member 5 isoform X1 [K03160]
  TRAF1 (121144618): TNF receptor-associated factor 1 [K03172]
  NTRK1 (121161870): neurotrophic tyrosine kinase receptor type 1 [K03176; EC 2.7.10.1]
  ETV6 (121147153): ETS translocation variant 6/7 [K03211]
  POLK (121160272): DNA polymerase kappa [K03511; EC 2.7.7.7]
  PDGFA (121162743): platelet-derived growth factor subunit A isoform X1 [K04359]
  ELK4 (121159980): ETS domain-containing protein Elk-4 [K04376]
  MYC (121155864): myc proto-oncogene protein isoform X1 [K04377]
  IL1R2 (121165227): (RefSeq) interleukin-1 receptor type 2 isoform X1 [K04387]
  TGFBR2 (121145181): TGF-beta receptor type-2 [K04388; EC 2.7.11.30]
  CD14 (121151191): (RefSeq) monocyte differentiation antigen CD14 [K04391]
  GADD45G (121144631): growth arrest and DNA-damage-inducible protein [K04402]
  GADD45A (121155214): growth arrest and DNA-damage-inducible protein [K04402]
  GADD45B (121163066): growth arrest and DNA-damage-inducible protein [K04402]
  TP53 (121169772): tumor protein p53 [K04451]
  DDIT3 (121158440): DNA damage-inducible transcript 3 [K04452]
  121166984: DNA damage-inducible transcript 3 [K04452]
  MAX (121153039): Max protein [K04453]
  MEF2C (121160318): MADS-box transcription enhancer factor 2C [K04454]
  BCL2L1 (121157425): bcl-2-like protein 1 [K04570]
  121167555: nuclear receptor co-repressor 1 [K04650]
  NCOR1 (121170420): nuclear receptor co-repressor 1 [K04650]
  SMAD1 (121147160): mothers against decapentaplegic homolog 1 [K04676]
  SP1 (121156029): transcription factor Sp1 [K04684]
  ATM (121154090): serine-protein kinase ATM [K04728; EC 2.7.11.1]
  RELA (121150118): transcription factor p65 [K04735]
  IL2RB (121160059): interleukin-2 receptor subunit beta isoform X1 [K05069]
  IGF1R (121148868): (RefSeq) insulin-like growth factor 1 receptor isoform X1 [K05087; EC 2.7.10.1]
  CSF1R (121151315): (RefSeq) macrophage colony-stimulating factor 1 receptor isoform X1 [K05090; EC 2.7.10.1]
  FLT3 (121156271): (RefSeq) receptor-type tyrosine-protein kinase FLT3 [K05092; EC 2.7.10.1]
  FLT1 (121156246): FMS-like tyrosine kinase 1 [K05096; EC 2.7.10.1]
  121170118: FMS-like tyrosine kinase 1 [K05096; EC 2.7.10.1]
  MET (121170862): proto-oncogene tyrosine-protein kinase Met [K05099; EC 2.7.10.1]
  GRIA3 (121169330): glutamate receptor 3 [K05199]
  IL6 (121145860): interleukin-6 [K05405]
  CD86 (121171387): (RefSeq) T-lymphocyte activation antigen CD86 isoform X1 [K05413]
  CSF2 (121153744): granulocyte-macrophage colony-stimulating factor [K05427]
  121167508: granulocyte-macrophage colony-stimulating factor-like [K05427]
  IGF1 (121159418): insulin-like growth factor 1 [K05459]
  PTCRA (121158377): pre T-cell antigen receptor alpha [K06056]
  HDAC1 (121152200): histone deacetylase 1/2 [K06067; EC 3.5.1.98]
  HDAC2 (121156347): histone deacetylase 1/2 [K06067; EC 3.5.1.98]
  ITGAM (121151510): (RefSeq) integrin alpha-M isoform X1 [K06461]
  121168625: high affinity immunoglobulin gamma Fc receptor I-like [K06498]
  121168752: high affinity immunoglobulin gamma Fc receptor I-like [K06498]
  PROM1 (121146588): (RefSeq) prominin-1 [K06532]
  TSPAN7 (121169378): (RefSeq) tetraspanin-7 [K06571]
  ITGB7 (121155952): (RefSeq) integrin beta-7 isoform X1 [K06590]
  CDKN2C (121155289): cyclin-dependent kinase inhibitor 2C [K06622]
  CDKN1B (121147292): cyclin-dependent kinase inhibitor 1B [K06624]
  121166853: cyclin-dependent kinase inhibitor 1B [K06624]
  CDKN1A (121158527): cyclin-dependent kinase inhibitor 1 [K06625]
  CCNA2 (121147051): cyclin-A [K06627]
  CCNA1 (121163535): cyclin-A [K06627]
  121166312: cyclin-A [K06627]
  MDM2 (121157644): (RefSeq) E3 ubiquitin-protein ligase Mdm2 isoform X1 [K06643; EC 2.3.2.27]
  FOXO1 (121163732): forkhead box protein O1 [K07201]
  121168039: forkhead box protein O1 [K07201]
  HHEX (121149757): homeobox protein HEX [K08024]
  RUNX1 (121156815): runt-related transcription factor 1 [K08367]
  RXRA (121144820): retinoid X receptor alpha [K08524]
  RXRB (121158474): retinoid X receptor beta [K08525]
  RXRG (121171499): retinoid X receptor gamma [K08526]
  PPARG (121166115): peroxisome proliferator-activated receptor gamma [K08530]
  NR4A3 (121144911): nuclear receptor subfamily 4 group A member 3 [K08559]
  CDK14 (121145751): cyclin-dependent kinase 14 [K08821; EC 2.7.11.22]
  BMP2K (121147574): BMP2 inducible kinase [K08854; EC 2.7.11.1]
  MAF (121157891): transcription factor Maf [K09035]
  ATF1 (121155598): activating transcription factor 1 [K09053]
  CEBPA (121153739): CCAAT/enhancer binding protein (C/EBP), alpha [K09055]
  TCF3 (121163208): transcription factor E2-alpha [K09063]
  TFE3 (121168702): transcription factor E3 [K09105]
  MYCN (121165258): N-myc proto-oncogene protein [K09109]
  KMT2A (121154144): [histone H3]-lysine4 N-trimethyltransferase MLL1 [K09186; EC 2.1.1.354]
  WT1 (121156527): Wilms tumor protein 1 [K09234]
  REL (121165018): c-Rel proto-oncogene protein [K09254]
  RUNX2 (121158621): runt-related transcription factor 2 [K09278]
  HMGA2 (121157866): high mobility group AT-hook protein 2 [K09283]
  PAX8 (121165370): paired box protein 8 [K09293]
  ZEB1 (121161602): zinc finger homeobox protein 1 [K09299]
  TLX1 (121163989): T-cell leukemia homeobox protein 1 [K09340]
  PBX1 (121171476): pre-B-cell leukemia transcription factor 1 [K09355]
  PAX3 (121158161): paired box protein 3/7 [K09381]
  PAX7 (121161378): paired box protein 3/7 [K09381]
  PAX5 (121172458): paired box protein 5 [K09383]
  ETV1 (121145695): ets translocation variant 1 [K09431]
  ERG (121160653): transcriptional regulator ERG [K09435]
  FLI1 (121164541): friend leukemia integration 1 transcription factor [K09436]
  FEV (121160541): ETS oncogene family protein FEV [K09437]
  SPI1 (121156464): transcription factor PU.1 [K09438]
  MITF (121165841): microphthalmia-associated transcription factor [K09455]
  TMPRSS2 (121160638): transmembrane protease serine 2 [K09633; EC 3.4.21.122]
  CXCL8 (121147030): interleukin 8 [K10030]
  CEBPB (121157266): CCAAT/enhancer binding protein (C/EBP), beta [K10048]
  CEBPE (121148638): CCAAT/enhancer binding protein (C/EBP), epsilon [K10051]
  RUNX1T1 (121164913): CBFA2/RNUX1 translocation partner 1 [K10053]
  PML (121148568): E3 SUMO-protein ligase PML [K10054; EC 2.3.2.-]
  ZBTB16 (121154122): zinc finger and BTB domain-containing protein 16 [K10055]
  JUP (121170246): junction plakoglobin [K10056]
  IGFBP3 (121145735): (RefSeq) insulin-like growth factor-binding protein 3 [K10138]
  DDB2 (121156460): DNA damage-binding protein 2 [K10140]
  CCND2 (121155435): G1/S-specific cyclin-D2 [K10151]
  ZBTB17 (121161524): zinc finger and BTB domain-containing protein 17 [K10500]
  121148334: T cell receptor alpha chain V region [K10784]
  MPO (121169830): (RefSeq) myeloperoxidase [K10789; EC 1.11.2.2]
  121147672: histone H3.1 [K11253]
  121147673: histone H3.1 [K11253]
  121147674: histone H3.1 [K11253]
  121148166: histone H3.3A [K11253]
  121150344: histone H3.3A [K11253]
  H3-4 (121154297): histone H3.1 [K11253]
  121158037: histone H3.3A [K11253]
  121158713: histone H3.3A-like [K11253]
  121158924: histone H3.3-like [K11253]
  121158978: uncharacterized protein LOC121158978 [K11253]
  121159070: histone H3.1-like [K11253]
  121159072: histone H3.1 [K11253]
  121162563: histone H3.3A [K11253]
  121167282: uncharacterized protein LOC121167282 [K11253]
  121167284: histone H3.1 [K11253]
  121167285: histone H3.1 [K11253]
  121167355: uncharacterized protein LOC121167355 [K11253]
  121167360: histone H3.1 [K11253]
  121168392: histone H3 [K11253]
  NSD2 (121146831): [histone H3]-lysine36 N-dimethyltransferase NSD2 [K11424; EC 2.1.1.357]
  DOT1L (121163191): [histone H3]-lysine79 N-trimethyltransferase [K11427; EC 2.1.1.360]
  KDM6A (121169107): lysine-specific demethylase 6A [K11447; EC 1.14.11.68]
  JMJD1C (121153456): jumonji domain-containing protein 1C [K11449; EC 1.14.11.-]
  121168279: jumonji domain-containing protein 1C [K11449; EC 1.14.11.-]
  BMI1 (121147962): polycomb group RING finger protein 4 [K11459]
  SIN3A (121149495): paired amphipathic helix protein Sin3a [K11644]
  DDX5 (121162492): ATP-dependent RNA helicase DDX5/DBP2 [K12823; EC 5.6.2.7]
  FUS (121151509): RNA-binding protein FUS [K13098]
  BAK1 (121158492): Bcl-2 homologous antagonist/killer [K14021]
  NFKBIZ (121156710): NF-kappa-B inhibitor zeta [K14242]
  TAF15 (121170528): (RefSeq) TATA-binding protein-associated factor 2N isoform X1 [K14651]
  MEN1 (121150237): menin [K14970]
  MLLT3 (121144784): YEATS domain-containing protein 1/3 [K15187]
  MLLT1 (121163311): YEATS domain-containing protein 1/3 [K15187]
  CCNT2 (121150559): cyclin T [K15188]
  CCNT1 (121155227): cyclin T [K15188]
  SLC45A3 (121159981): solute carrier family 45, member 3 [K15379]
  ARNT2 (121148697): aryl hydrocarbon receptor nuclear translocator 2 [K15589]
  ETV4 (121162307): ets translocation variant 4 [K15592]
  ETV5 (121171326): ets translocation variant 5 [K15593]
  KLF3 (121146790): krueppel-like factor 3 [K15605]
  TLX3 (121154006): T-cell leukemia homeobox protein 3 [K15607]
  PBX3 (121144693): pre-B-cell leukemia transcription factor 3 [K15610]
  LMO2 (121156410): rhombotin-2 [K15612]
  MEIS1 (121164917): homeobox protein Meis1 [K15613]
  SIX1 (121153165): homeobox protein SIX1 [K15614]
  SIX4 (121153164): homeobox protein SIX4 [K15615]
  EYA1 (121166532): eyes absent homolog 1 [K15616; EC 3.1.3.48]
  LDB1 (121164211): LIM domain-binding protein 1 [K15617]
  BCL6 (121171380): B-cell lymphoma 6 protein [K15618]
  SPINT1 (121148819): Kunitz-type protease inhibitor 1 [K15619]
  SS18 (121159631): protein SSXT [K15623]
  SS18L1 (121161634): protein SSXT [K15623]
  121166718: protein SSX [K15624]
  NUPR1 (121151994): nuclear protein 1 [K15626]
  ASPSCR1 (121162608): tether containing UBX domain for GLUT4 [K15627]
  BIRC3 (121154069): baculoviral IAP repeat-containing protein 2/3 [K16060]
  BIRC2 (121154070): baculoviral IAP repeat-containing protein 2/3 [K16060]
  HOXA10 (121145734): homrobox protein Hox-A10 [K17443]
  ID2 (121164663): DNA-binding protein inhibitor ID2 [K17693]
  DUSP6 (121157048): dual specificity protein phosphatase 6 [K21946; EC 3.1.3.16, 3.1.3.48]
  HOXA9 (121145706): homeobox protein Hox-A9 [K21950]
  HOXA11 (121145849): homeobox protein Hox-A11 [K21951]
  BCL11B (121152865): B-cell lymphoma/leukemia 11B [K22046]
